3-deoxy-D-manno-octulosonate biosynthesis in Rugosibacter aromaticivorans

Class: Carbohydrate biosynthesis. Proteins placed by automatic annotation (unreviewed entries).

Sub-pathway: 3-deoxy-D-manno-octulosonate from D-ribulose 5-phosphate
Step 2 of 3: 3-deoxy-8-phosphooctulonate synthase (EC 2.5.1.55). Genes: kdsA (PG1C_07440, A0A0C5J8P5)
  D-arabinose 5-phosphate + phosphoenolpyruvate + H2O = 3-deoxy-alpha-D-manno-2-octulosonate-8-phosphate + phosphate [RHEA:14053]
